Organism: Compostibacillus humi. Proteins placed by automatic annotation (unreviewed entries).

Member: coproporphyrinogen III oxidase (coproporphyrin-forming) (EC 1.3.3.15). Genes: hemY (GCM10010978_10810, A0A8J2ZRM1)
  coproporphyrinogen III + 3 O2 = coproporphyrin III + 3 H2O2 [RHEA:43436]
Member: coproporphyrin ferrochelatase (EC 4.99.1.9). Genes: hemH (GCM10010978_10820, A0A8J2ZQ78)
  Fe-coproporphyrin III + 2 H(+) = coproporphyrin III + Fe(2+) [RHEA:49572]

Pathway: protoheme biosynthesis (porphyrin-containing compound metabolism) in Compostibacillus humi.
